# Cell cycle organisation > DNA replication > preinitiation > MCM replicative DNA helicase complex > component MCM7

Organism: Lupinus albus
Source: MapMan bin assignment (PLAZA 5.0)

Genes assigned to this bin (1):
- Lalb_Chr04g0259941

Identifier: 13.2.1.2.6
Parent bin: Cell cycle organisation > DNA replication > preinitiation > MCM replicative DNA helicase complex
